Pathway: Pantothenate and CoA biosynthesis - Priestia flexa
KEGG pathway bfx00770
Organism: Priestia flexa (Prokaryotes > Bacteria > Bacilli > Priestia)
Genes are placed on KEGG's reference pathway by orthology. The organism may not use every step.
Class: Metabolism > Metabolism of cofactors and vitamins

Coenzyme A biosynthesis, pantothenate => CoA (module M00120, complete in this genome):
1. Pantothenate => D-4'-Phosphopantothenate. ATP + Pantothenate <=> ADP + D-4'-Phosphopantothenate (R03018, EC 2.7.1.33). Catalysed by type III pantothenate kinase: BC359_00535.
2. D-4'-Phosphopantothenate => (R)-4'-Phosphopantothenoyl-L-cysteine. CTP + D-4'-Phosphopantothenate + L-Cysteine <=> CMP + Diphosphate + (R)-4'-Phosphopantothenoyl-L-cysteine (R04231, EC 6.3.2.5). Catalysed by phosphopantothenoylcysteine decarboxylase / phosphopantothenate---cysteine ligase: BC359_06525.
3. (R)-4'-Phosphopantothenoyl-L-cysteine => Pantetheine 4'-phosphate. (R)-4'-Phosphopantothenoyl-L-cysteine <=> Pantetheine 4'-phosphate + CO2 (R03269, EC 4.1.1.36). Catalysed by phosphopantothenoylcysteine decarboxylase / phosphopantothenate---cysteine ligase: BC359_06525.
4. Pantetheine 4'-phosphate <=> Dephospho-CoA. ATP + Pantetheine 4'-phosphate <=> Diphosphate + Dephospho-CoA (R03035, EC 2.7.7.3). Catalysed by pantetheine-phosphate adenylyltransferase: BC359_06235.
5. Dephospho-CoA => CoA. ATP + Dephospho-CoA <=> ADP + CoA (R00130, EC 2.7.1.24). Catalysed by dephospho-CoA kinase: BC359_03930.

Pyrimidine degradation, uracil => beta-alanine, thymine => 3-aminoisobutanoate (module M00046, complete in this genome):
1. Uracil <=> 5,6-Dihydrouracil. 5,6-Dihydrouracil + NAD+ <=> Uracil + NADH + H+ (R00977, EC 1.3.1.1). Catalysed by dihydropyrimidine dehydrogenase (NAD+) subunit PreT: BC359_05625; dihydropyrimidine dehydrogenase (NAD+) subunit PreA: BC359_05630.
2. 5,6-Dihydrouracil => 3-Ureidopropionate. 5,6-Dihydrouracil + H2O <=> 3-Ureidopropionate (R02269, EC 3.5.2.2). Catalysed by dihydropyrimidinase: BC359_05635.
3. 3-Ureidopropionate => beta-Alanine. 3-Ureidopropionate + H2O <=> beta-Alanine + CO2 + Ammonia (R00905, EC 3.5.1.6). Catalysed by beta-ureidopropionase / N-carbamoyl-L-amino-acid hydrolase: BC359_11985.
4. New starting compound: Thymine => (R)-5,6-Dihydrothymine. (R)-5,6-Dihydrothymine + NAD+ <=> Thymine + NADH + H+ (R11026, EC 1.3.1.1). Catalysed by dihydropyrimidine dehydrogenase (NAD+) subunit PreT: BC359_05625; dihydropyrimidine dehydrogenase (NAD+) subunit PreA: BC359_05630.
5. (R)-5,6-Dihydrothymine => (R)-3-Ureidoisobutyrate. (R)-5,6-Dihydrothymine + H2O <=> (R)-3-Ureidoisobutyrate (R03055, EC 3.5.2.2). Catalysed by dihydropyrimidinase: BC359_05635.
6. (R)-3-Ureidoisobutyrate => (R)-3-Amino-2-methylpropanoate. (R)-3-Ureidoisobutyrate + H2O <=> (R)-3-Amino-2-methylpropanoate + CO2 + Ammonia (R04666, EC 3.5.1.6). Catalysed by beta-ureidopropionase / N-carbamoyl-L-amino-acid hydrolase: BC359_11985.

Pantothenate biosynthesis, valine/L-aspartate => pantothenate (module M00119, partly present):
1. L-Valine <=> 3-Methyl-2-oxobutanoic acid. L-Valine + 2-Oxoglutarate <=> 3-Methyl-2-oxobutanoic acid + L-Glutamate (R01214, EC 2.6.1.42). Catalysed by branched-chain amino acid aminotransferase: BC359_11575.
2. 3-Methyl-2-oxobutanoic acid => 2-Dehydropantoate. Reaction R01226. No gene is listed for this step.
3. 2-Dehydropantoate <=> (R)-Pantoate. (R)-Pantoate + NADP+ <=> 2-Dehydropantoate + NADPH + H+ (R02472, EC 1.1.1.169). Catalysed by 2-dehydropantoate 2-reductase: BC359_06300, BC359_13180.
4. New starting compound: L-Aspartate => beta-Alanine. L-Aspartate <=> beta-Alanine + CO2 (R00489, EC 4.1.1.11). Catalysed by aspartate 1-decarboxylase: BC359_14070.
5. (R)-Pantoate + beta-Alanine => Pantothenate. ATP + (R)-Pantoate + beta-Alanine <=> AMP + Diphosphate + Pantothenate (R02473, EC 6.3.2.1). Catalysed by pantoate--beta-alanine ligase: BC359_14075.

Further reactions:
- 3-Aminopropanal => beta-Alanine. 3-Aminopropanal + NAD+ + H2O <=> beta-Alanine + NADH + H+ (R00904, EC 1.2.1.3). Catalysed by aldehyde dehydrogenase (NAD+): BC359_12665, BC359_13045.
- CoA + Apo-[acyl-carrier protein] => Acyl-carrier protein + Adenosine 3',5'-bisphosphate. CoA + Apo-[acyl-carrier protein] <=> Adenosine 3',5'-bisphosphate + Acyl-carrier protein (R01625, EC 2.7.8.7). Catalysed by holo-[acyl-carrier protein] synthase: BC359_19970.
- Pyruvate => (S)-2-Acetolactate. (S)-2-Acetolactate + CO2 <=> 2 Pyruvate (R00226, EC 2.2.1.6). Catalysed by acetolactate synthase I/II/III large subunit: BC359_04200; acetolactate synthase I/III small subunit: BC359_04205.
- (S)-2-Acetolactate => (R)-2,3-Dihydroxy-3-methylbutanoate. (R)-2,3-Dihydroxy-3-methylbutanoate + NADP+ <=> (S)-2-Acetolactate + NADPH + H+ (R04439, EC 1.1.1.86). Catalysed by ketol-acid reductoisomerase: BC359_04210.
- (R)-2,3-Dihydroxy-3-methylbutanoate => 3-Methyl-2-oxobutanoic acid. (R)-2,3-Dihydroxy-3-methylbutanoate <=> 3-Methyl-2-oxobutanoic acid + H2O (R04441, EC 4.2.1.9). Catalysed by dihydroxy-acid dehydratase: BC359_11555.
- Pantetheine => Pantetheine 4'-phosphate. ATP + Pantetheine <=> ADP + Pantetheine 4'-phosphate (R02971, EC 2.7.1.33). Catalysed by type III pantothenate kinase: BC359_00535.
- N-((R)-Pantothenoyl)-L-cysteine => (R)-4'-Phosphopantothenoyl-L-cysteine. ATP + N-((R)-Pantothenoyl)-L-cysteine <=> ADP + (R)-4'-Phosphopantothenoyl-L-cysteine (R04391, EC 2.7.1.33). Catalysed by type III pantothenate kinase: BC359_00535.

Modules complete in this genome:
- Valine/isoleucine biosynthesis, pyruvate => valine / 2-oxobutanoate => isoleucine (M00019)
- Pyrimidine degradation, uracil => beta-alanine, thymine => 3-aminoisobutanoate (M00046)
- Coenzyme A biosynthesis, pantothenate => CoA (M00120)
